# Spliceosome - Vigna radiata (mung bean)
KEGG pathway vra03040
Organism: Vigna radiata (mung bean) (Eukaryotes > Plants > Eudicots > Pea family)
Derived from the reference map by orthology, which does not show that the pathway is active here.
Class: Genetic Information Processing > Transcription

[Genes]
106756152: splicing factor-like protein 1 [K13095]
106778311: branchpoint-bridging protein isoform X1 [K13095]
106756196: uncharacterized protein LOC106756196 [K12836]
106757869: splicing factor U2af small subunit
106759512: splicing factor U2af small subunit B-like [K12836]
106759627: splicing factor U2af small subunit
106777776: splicing factor U2af small subunit
106762283: splicing factor U2af large subunit
106771999: splicing factor U2af large subunit
106777202: DEAD-box ATP-dependent RNA helicase 42 [K12811; EC 5.6.2.7]
106762123: DEAD-box ATP-dependent RNA helicase 56 [K12812; EC 5.6.2.7]
106765306: DEAD-box ATP-dependent RNA helicase 56 isoform X1 [K12812; EC 5.6.2.7]
106765889: DEAD-box ATP-dependent RNA helicase 56-like [K12812; EC 5.6.2.7]
106774239: DEAD-box ATP-dependent RNA helicase 56 [K12812; EC 5.6.2.7]
106768663: DEAD-box ATP-dependent RNA helicase 21 [K12858; EC 5.6.2.7]
106761825: DExH-box ATP-dependent RNA helicase DExH12 [K12854; EC 5.6.2.6]
106768658: 110 kDa U5 small nuclear ribonucleoprotein component CLO [K12852]
106757811: pre-mRNA-splicing factor ATP-dependent RNA helicase DEAH1 isoform X1 [K12813; EC 5.6.2.6]
106772507: protein MOS2 [K13101]
106774547: pre-mRNA-splicing factor CWC25 homolog [K28450]
106770983: coiled-coil domain-containing protein 94 homolog isoform X1 [K28527]
106759203: pre-mRNA-splicing factor ATP-dependent RNA helicase DEAH7 [K12815; EC 5.6.2.6]
106772380: pre-mRNA-processing factor 17 [K12816]
106757960: pre-mRNA-splicing factor 18 [K12817]
106761961: pre-mRNA-splicing factor SLU7-A isoform X1 [K12819]
106774384: pre-mRNA-splicing factor SLU7-A-like [K12819]
106774517: pre-mRNA-splicing factor SLU7-A-like isoform X2 [K12819]
106753411: pre-mRNA-splicing factor ATP-dependent RNA helicase DEAH10 [K12818; EC 5.6.2.6]
106756078: ATP-dependent RNA helicase DEAH12, chloroplastic isoform X1 [K12818; EC 5.6.2.6]
106764804: probable pre-mRNA-splicing factor ATP-dependent RNA helicase DEAH5 [K12818; EC 5.6.2.6]
106768674: probable pre-mRNA-splicing factor ATP-dependent RNA helicase DEAH4 isoform X2 [K12818; EC 5.6.2.6]
106772331: probable pre-mRNA-splicing factor ATP-dependent RNA helicase DEAH5 [K12818; EC 5.6.2.6]
106778272: probable pre-mRNA-splicing factor ATP-dependent RNA helicase DEAH5 isoform X1 [K12818; EC 5.6.2.6]
106757778: probable pre-mRNA-splicing factor ATP-dependent RNA helicase DEAH2 [K12820; EC 5.6.2.6]
106772476: probable pre-mRNA-splicing factor ATP-dependent RNA helicase DEAH2 isoform X1 [K12820; EC 5.6.2.6]
106765182: small nuclear ribonucleoprotein-associated protein [K11086]
106757238: small nuclear ribonucleoprotein SmD1a [K11087]
106758060: small nuclear ribonucleoprotein SmD1a [K11087]
106756550: small nuclear ribonucleoprotein Sm D2 [K11096]
106763873: small nuclear ribonucleoprotein Sm D2 [K11096]
106765620: small nuclear ribonucleoprotein SmD3b [K11088]
106758888: small nuclear ribonucleoprotein E [K11097]
106767522: small nuclear ribonucleoprotein E [K11097]
106761549: probable small nuclear ribonucleoprotein F [K11098]
106767380: probable small nuclear ribonucleoprotein F [K11098]
106757267: probable small nuclear ribonucleoprotein G [K11099]
106777673: U1 small nuclear ribonucleoprotein 70 kDa [K11093]
106754046: U1 small nuclear ribonucleoprotein [K11091]
106769779: U1 small nuclear ribonucleoprotein [K11095]
